Pathway: Cornified envelope formation - Kluyveromyces marxianus
KEGG pathway kmx04382
Organism: Kluyveromyces marxianus (Eukaryotes > Fungi > Ascomycetes > Saccharomycetes)
Projected from a reference pathway through KEGG orthologs, so not all of it need apply to this organism.
Class: Organismal Systems > Development and regeneration

[Genes]
  LCB1 (KLMA_10498): serine palmitoyltransferase 1 [K00654; EC 2.3.1.50]
  LCB2 (KLMA_10599): serine palmitoyltransferase 2 [K00654; EC 2.3.1.50]
  CDC55 (KLMA_20300): protein phosphatase PP2A regulatory subunit B [K04354]
  RTS1 (KLMA_20346): serine/threonine-protein phosphatase 2A 56 kDa regulatory subunit delta isoform [K11584]
  TPD3 (KLMA_20364): protein phosphatase PP2A regulatory subunit A [K03456]
  ugcg-b (KLMA_20600): glycosyltransferase family protein [K00720; EC 2.4.1.80]
  TSC10 (KLMA_50073): 3-ketodihydrosphingosine reductase TSC10 [K04708; EC 1.1.1.102]
  FAT1 (KLMA_50235): solute carrier family 27 (fatty acid transporter), member 1/4 [K08745; EC 6.2.1.-]
  PPH21 (KLMA_60499): serine/threonine-protein phosphatase PP2A-1 catalytic subunit [K04382; EC 3.1.3.16]
